DNA damage response > photoreactivation > class II photolyase (PHR1)
Olea europaea, MapMan bin assignment (PLAZA 5.0)

Identifier: 14.9.2
Parent bin: DNA damage response > photoreactivation

Genes assigned to this bin (1):
- Oeu040058.2
